# Protein biosynthesis > ribosome biogenesis > small ribosomal subunit (SSU) > SSU processome > pre-40S ribosomal subunit nuclear assembly > UtpC module > assembly factor (RRP7)

Organism: Sorghum bicolor
Source: MapMan bin assignment (PLAZA 5.0)

Genes assigned to this bin (1):
- LOC8071739 (ribosomal RNA-processing protein 7)

Identifier: 17.1.3.2.1.4.2
Parent bin: Protein biosynthesis > ribosome biogenesis > small ribosomal subunit (SSU) > SSU processome > pre-40S ribosomal subunit nuclear assembly > UtpC module
